Organism: Solanum tuberosum
Source: MapMan bin assignment (Mercator4 v7, UniTato)

Genes assigned to this bin (3):
- PGSC0003DMG402008334
- Sotub01g024490
- Sotub03g018920

MapMan bin: Cellular respiration > tricarboxylic acid cycle > succinate dehydrogenase complex > components > membrane-anchor component *(SDH3)
Identifier: 2.3.6.1.3
Parent bin: Cellular respiration > tricarboxylic acid cycle > succinate dehydrogenase complex > components
